Glycogen biosynthesis in Alteromonas marina

Class: Glycan biosynthesis. Proteins placed by automatic annotation (unreviewed entries).

Member: glucose-1-phosphate adenylyltransferase (EC 2.7.7.27). Genes: glgC (RJ41_18105, A0A0B3YUI0)
  alpha-D-glucose 1-phosphate + ATP + H(+) = ADP-alpha-D-glucose + diphosphate [RHEA:12120]
Member: starch synthase (EC 2.4.1.21). Genes: glgA (RJ41_04010, A0A0B3ZBN5)
  [(1->4)-alpha-D-glucosyl](n) + ADP-alpha-D-glucose = [(1->4)-alpha-D-glucosyl](n+1) + ADP + H(+) [RHEA:18189]
Other members. Genes: glgB (RJ41_02265, A0A0B3ZGE4)
